Lipopolysaccharide biosynthesis in Desulfovibrionaceae bacterium CIM:MAG 900 (metagenomic species pangenome msp_0226)
Subsystem of Gut microbiome atlas model msp_0226, a genome-scale metabolic model of Desulfovibrionaceae bacterium CIM:MAG 900 (metagenomic species pangenome msp_0226). It holds 17 reactions.
The model file names no subsystems; reactions are grouped by the subsystem or pathway that their identifiers have in BiGG, VMH, KEGG or MetaCyc, so a group may be only a fragment of its pathway.

1. 2-Dehydro-3-deoxy-D-octonate-8-phosphate, EC 2.5.1.55, 4.1.2.16
   H2O + Phosphoenolpyruvate + D-Arabinose5-phosphate → Phosphate + H+ + 3-Deoxy-D-manno-octulosonate8-phosphate  (cytosol)

2. 3-Deoxy-D-manno-octulosonate-8-phosphate 8-phosphohydrolase, EC 3.1.3.45
   H2O + 3-Deoxy-D-manno-octulosonate8-phosphate → Phosphate + H+ + KDO  (cytosol)

3. CTP:3-deoxy-D-manno-octulosonate cytidylyltransferase, EC 2.7.7.38
   CTP + KDO → PPi + CMP-KDO  (cytosol)

4. 3-deoxy-D-manno-octulosonic acid transferase, EC 2.-.-.-
   CMP-KDO + Lipid IV(A) ⇌ CMP + KDO-lipid IV(A)  (cytosol)

5. 3-deoxy-D-manno-octulosonic acid transferase, EC 2.-.-.-
   CMP-KDO + KDO-lipid IV(A) ⇌ CMP + kdo2-lipid iva  (cytosol)

6. Endotoxin Synthesis (lauroyl transferase), EC 2.3.1.-
   kdo2-lipid iva + Dodecanoyl-ACP → Lauroyl-KDO2-lipid IV(A) + ACP  (cytosol)

7. sedoheptulose 7-phosphate isomerase, EC 5.-.-.-
   Sedoheptulose7-phosphate ⇌ D-Glycero-D-manno-heptose7-phosphate  (cytosol)

8. D-glycero-D-manno-heptose 7-phosphate kinase, EC 2.7.-.-, 2.7.1.-
   ATP + D-Glycero-D-manno-heptose7-phosphate → ADP + D-Glycero-D-manno-heptose1-7-bisphosphate  (cytosol)

9. D-glycero-D-manno-heptose 1,7-bisphosphate phosphatase, EC 3.1.-.-
   H2O + D-Glycero-D-manno-heptose1-7-bisphosphate → Phosphate + H+ + D-Glycero-D-manno-heptose1-phosphate  (cytosol)

10. D-glycero-D-manno-hepose 1-phosphate adenyltransferase, EC 2.7.-.-, 2.7.7.-
   ATP + D-Glycero-D-manno-heptose1-phosphate ⇌ PPi + ADP-D-glycero-D-manno-heptose  (cytosol)

11. ADP-D-glycero-D-manno-heptose 6-epimerase, EC 5.1.3.20
   ADP-D-glycero-D-manno-heptose ⇌ ADP-L-glycero-D-manno-heptose  (cytosol)

12. (R)-3-Hydroxytetradecanoly-[acyl-carrier-protein]:UDP-N-acetyl-, EC 2.3.1.129
   UDP-N-acetylglucosamine + HMA → UDP-3-O-(beta-hydroxymyristoyl)-N-acetylglucosamine + ACP  (cytosol)

13. UDP-3-O-acetylglucosamine deacetylase, EC 3.5.1.-
   H2O + UDP-3-O-(beta-hydroxymyristoyl)-N-acetylglucosamine → Acetate + UDP-3-O-(beta-hydroxymyristoyl)-D-glucosamine  (cytosol)

14. UDP-3-O-(3-hydroxymyristoyl)glucosamine acyltransferase, EC 2.3.1.-
   UDP-3-O-(beta-hydroxymyristoyl)-D-glucosamine + HMA → H+ + UDP-2,3-bis(3-hydroxytetradecanoyl)glucosamine + ACP  (cytosol)

15. UDP-2,3-bis(3-hydroxytetradecanoyl)glucosamine diphosphatase, EC 3.6.1.-
   H2O + UDP-2,3-bis(3-hydroxytetradecanoyl)glucosamine → UMP + Lipid X  (cytosol)

16. UDP-2,3-bis(3-hydroxytetradecanoyl)-beta-D-glucosamine:2,3-bis-(3-, EC 2.4.1.182
   UDP-2,3-bis(3-hydroxytetradecanoyl)glucosamine + Lipid X ⇌ UDP + Lipid A disaccharide  (cytosol)

17. ATP:2,3,2',3'-tetrakis(3-hydroxytetradecanoyl)-D-glucosaminyl-beta-, EC 2.7.1.130
   ATP + Lipid A disaccharide → ADP + Lipid IV(A)  (cytosol)